PpGpp biosynthesis in Pleionea mediterranea

Class: Purine metabolism. Proteins placed by automatic annotation (unreviewed entries).

Sub-pathway: ppGpp from GDP
Step 1 of 1: guanosine-3',5'-bis(diphosphate) 3'-diphosphatase (EC 3.1.7.2). Genes: C8D97_11720 (A0A316F7R4)
  guanosine 3',5'-bis(diphosphate) + H2O = GDP + diphosphate + H(+) [RHEA:14253]
